One subsystem of EMBL GEMs Hymenobacter terrenus MIMtkLc17, a genome-scale metabolic model of Hymenobacter terrenus MIMtkLc17: 50 reactions and 26 genes.
The model file names no subsystems; reactions are grouped by the subsystem or pathway that their identifiers have in BiGG, VMH, KEGG or MetaCyc, so a group may be only a fragment of its pathway.

1. Acyl-CoA dehydrogenase (butanoyl-CoA), EC 1.3.99.3
   Butanoyl-CoA + FAD <-> Crotonoyl-CoA + FADH2  (cytosol)
   Genes: WP_046244369.1

2. 3-hydroxyacyl-CoA dehydratase (3-hydroxybutanoyl-CoA), EC 4.2.1.55
   (S)-3-Hydroxybutanoyl-CoA <-> Crotonoyl-CoA + H2O  (cytosol)
   Genes: WP_046242720.1 or WP_046244826.1 or WP_046244827.1 or WP_046245956.1 or WP_082116020.1

3. Acyl-CoA dehydrogenase (hexanoyl-CoA), EC 1.3.99.3
   FAD + Hexanoyl-CoA (n-C6:0CoA) <-> FADH2 + Trans-Hex-2-enoyl-CoA  (cytosol)
   Genes: WP_046244369.1

4. 3-hydroxyacyl-CoA dehydratase (3-hydroxyhexanoyl-CoA), EC 4.2.1.74
   (S)-3-Hydroxyhexanoyl-CoA <-> H2O + Trans-Hex-2-enoyl-CoA  (cytosol)
   Genes: WP_046242720.1 or WP_046244826.1 or WP_046244827.1 or WP_046245956.1 or WP_082116020.1

5. Acyl-CoA dehydrogenase (octanoyl-CoA), EC 1.3.99.3
   FAD + Octanoyl-CoA (n-C8:0CoA) <-> FADH2 + Trans-Oct-2-enoyl-CoA  (cytosol)
   Genes: WP_046244369.1

6. 3-hydroxyacyl-CoA dehydratase (3-hydroxyoctanoyl-CoA), EC 4.2.1.74
   (S)-3-Hydroxyoctanoyl-CoA <-> H2O + Trans-Oct-2-enoyl-CoA  (cytosol)
   Genes: WP_046242720.1 or WP_046244826.1 or WP_046244827.1 or WP_046245956.1 or WP_082116020.1

7. Acyl-CoA dehydrogenase (decanoyl-CoA), EC 1.3.99.3
   Decanoyl-CoA (n-C10:0CoA) + FAD <-> Trans-Dec-2-enoyl-CoA + FADH2  (cytosol)
   Genes: WP_046244369.1

8. 3-hydroxyacyl-CoA dehydratase (3-hydroxydecanoyl-CoA), EC 4.2.1.74
   (S)-3-Hydroxydecanoyl-CoA <-> Trans-Dec-2-enoyl-CoA + H2O  (cytosol)
   Genes: WP_046242720.1 or WP_046244826.1 or WP_046244827.1 or WP_046245956.1 or WP_082116020.1

9. Acyl-CoA dehydrogenase (dodecanoyl-CoA), EC 1.3.99.3
   Dodecanoyl-CoA (n-C12:0CoA) + FAD -> Trans-Dodec-2-enoyl-CoA + FADH2  (cytosol)
   Genes: WP_046244369.1

10. 3-hydroxyacyl-CoA dehydratase (3-hydroxydodecanoyl-CoA), EC 4.2.1.74
   (S)-3-Hydroxydodecanoyl-CoA <-> Trans-Dodec-2-enoyl-CoA + H2O  (cytosol)
   Genes: WP_046242720.1 or WP_046244826.1 or WP_046244827.1 or WP_046245956.1 or WP_082116020.1

11. Acyl-CoA dehydrogenase (tetradecanoyl-CoA), EC 1.3.99.3
   FAD + Tetradecanoyl-CoA (n-C14:0CoA) <-> FADH2 + Trans-Tetradec-2-enoyl-CoA  (cytosol)
   Genes: WP_046244369.1

12. 3-cis-2-trans-enoyl-CoA isomerase, EC 5.3.3.8
   Tetradecenoyl-CoA (n-C14:1CoA) <-> Trans-Tetradec-2-enoyl-CoA  (cytosol)
   Genes: WP_046244826.1 or WP_046244827.1 or WP_046245956.1 or WP_082115843.1 or WP_082116020.1

13. 3-hydroxyacyl-CoA dehydratase (3-hydroxytetradecanoyl-CoA), EC 4.2.1.74
   (S)-3-Hydroxytetradecanoyl-CoA <-> H2O + Trans-Tetradec-2-enoyl-CoA  (cytosol)
   Genes: WP_046242720.1 or WP_046244826.1 or WP_046244827.1 or WP_046245956.1 or WP_082116020.1

14. Acyl-CoA dehydrogenase (octadecanoyl-CoA)
   FAD + Stearoyl-CoA (n-C18:0CoA) <-> FADH2 + Trans-Octadec-2-enoyl-CoA  (cytosol)
   Genes: WP_046244369.1

15. 3-cis-2-trans-enoyl-CoA isomerase, EC 5.3.3.8
   Octadecenoyl-CoA (n-C18:1CoA) <-> Trans-Octadec-2-enoyl-CoA  (cytosol)
   Genes: WP_046244826.1 or WP_046244827.1 or WP_046245956.1 or WP_082115843.1 or WP_082116020.1

16. 3-hydroxyacyl-CoA dehydratase (3-hydroxyoctadecanoyl-CoA), EC 4.2.1.134
   (S)-3-Hydroxyoctadecanoyl-CoA <-> H2O + Trans-Octadec-2-enoyl-CoA  (cytosol)
   Genes: WP_046244826.1 or WP_046244827.1 or WP_046245956.1 or WP_082116020.1

17. 3-cis-2-trans-enoyl-CoA isomerase, EC 5.3.3.8
   Hexadecenoyl-CoA (n-C16:1CoA) <-> Trans-Hexadec-2-enoyl-CoA  (cytosol)
   Genes: WP_046244826.1 or WP_046244827.1 or WP_046245956.1 or WP_082115843.1 or WP_082116020.1

18. Acyl-CoA dehydrogenase (hexadecanoyl-CoA), EC 1.3.99.3
   FAD + Palmitoyl-CoA (n-C16:0CoA) <-> FADH2 + Trans-Hexadec-2-enoyl-CoA  (cytosol)
   Genes: WP_046244369.1

19. 3-hydroxyacyl-CoA dehydratase (3-hydroxyhexadecanoyl-CoA), EC 4.2.1.74
   (S)-3-Hydroxyhexadecanoyl-CoA <-> H2O + Trans-Hexadec-2-enoyl-CoA  (cytosol)
   Genes: WP_046242720.1 or WP_046244826.1 or WP_046244827.1 or WP_046245956.1 or WP_082116020.1

20. Acetyl-CoA C-acetyltransferase, EC 2.3.1.9
   2 Acetyl-CoA <-> Acetoacetyl-CoA + CoA  (cytosol)
   Genes: WP_046242758.1 or WP_046245972.1

21. 3-hydroxyacyl-CoA dehydrogenase (acetoacetyl-CoA), EC 1.1.1.35
   Acetoacetyl-CoA + H+ + NADH <-> (S)-3-Hydroxybutanoyl-CoA + NAD+  (cytosol)
   Genes: WP_046242415.1

22. 3-hydroxyacyl-CoA dehydrogenase (acetoacetyl-CoA), EC 1.1.1.35
   (S)-3-Hydroxybutanoyl-CoA + NAD+ -> Acetoacetyl-CoA + H+ + NADH  (cytosol)
   Genes: WP_082115843.1

23. Acetyl-CoA C-acyltransferase (butanoyl-CoA) (r), EC 2.3.1.9
   Acetyl-CoA + Butanoyl-CoA <-> 3-Oxohexanoyl-CoA + CoA  (cytosol)
   Genes: WP_046244847.1

24. 3-hydroxyacyl-CoA dehydrogenase (3-oxohexanoyl-CoA), EC 1.1.1.35
   3-Oxohexanoyl-CoA + H+ + NADH <-> (S)-3-Hydroxyhexanoyl-CoA + NAD+  (cytosol)
   Genes: WP_046242415.1 or WP_046244848.1

25. 3-hydroxyacyl-CoA dehydrogenase (3-oxohexanoyl-CoA), EC 1.1.1.35
   (S)-3-Hydroxyhexanoyl-CoA + NAD+ -> 3-Oxohexanoyl-CoA + H+ + NADH  (cytosol)
   Genes: WP_082115843.1

26. Acetyl-CoA C-acyltransferase (hexanoyl-CoA) (r), EC 2.3.1.9
   Acetyl-CoA + Hexanoyl-CoA (n-C6:0CoA) <-> 3-Oxooctanoyl-CoA + CoA  (cytosol)
   Genes: WP_046244847.1

27. 3-hydroxyacyl-CoA dehydrogenase (3-oxooctanoyl-CoA), EC 1.1.1.35
   3-Oxooctanoyl-CoA + H+ + NADH <-> (S)-3-Hydroxyoctanoyl-CoA + NAD+  (cytosol)
   Genes: WP_046242415.1 or WP_046244848.1

28. 3-hydroxyacyl-CoA dehydrogenase (3-oxooctanoyl-CoA), EC 1.1.1.35
   (S)-3-Hydroxyoctanoyl-CoA + NAD+ -> 3-Oxooctanoyl-CoA + H+ + NADH  (cytosol)
   Genes: WP_082115843.1

29. Acetyl-CoA C-acyltransferase (octanoyl-CoA) (r), EC 2.3.1.9
   Acetyl-CoA + Octanoyl-CoA (n-C8:0CoA) <-> 3-Oxodecanoyl-CoA + CoA  (cytosol)
   Genes: WP_046244847.1

30. 3-hydroxyacyl-CoA dehydrogenase (3-oxodecanoyl-CoA), EC 1.1.1.35
   3-Oxodecanoyl-CoA + H+ + NADH <-> (S)-3-Hydroxydecanoyl-CoA + NAD+  (cytosol)
   Genes: WP_046242415.1 or WP_046244848.1

31. 3-hydroxyacyl-CoA dehydrogenase (3-oxodecanoyl-CoA), EC 1.1.1.35
   (S)-3-Hydroxydecanoyl-CoA + NAD+ -> 3-Oxodecanoyl-CoA + H+ + NADH  (cytosol)
   Genes: WP_082115843.1

32. Acetyl-CoA C-acyltransferase (tetradecanoyl-CoA) (r), EC 2.3.1.9
   Acetyl-CoA + Tetradecanoyl-CoA (n-C14:0CoA) <-> 3-Oxohexadecanoyl-CoA + CoA  (cytosol)
   Genes: WP_046244847.1

33. 3-hydroxyacyl-CoA dehydrogenase (3-oxohexadecanoyl-CoA), EC 1.1.1.35
   3-Oxohexadecanoyl-CoA + H+ + NADH <-> (S)-3-Hydroxyhexadecanoyl-CoA + NAD+  (cytosol)
   Genes: WP_046242415.1 or WP_046244848.1

34. 3-hydroxyacyl-CoA dehydrogenase (3-oxohexadecanoyl-CoA), EC 1.1.1.35
   (S)-3-Hydroxyhexadecanoyl-CoA + NAD+ -> 3-Oxohexadecanoyl-CoA + H+ + NADH  (cytosol)
   Genes: WP_082115843.1

35. Acetyl-CoA acyltransferase (hexadecanoyl-CoA), (r)
   3-Oxooctadecanoyl-CoA + CoA <-> Acetyl-CoA + Palmitoyl-CoA (n-C16:0CoA)  (cytosol)

36. Acetyl-CoA carboxylase, EC 6.4.1.2
   Acetyl-CoA + ATP + Bicarbonate -> ADP + H+ + Malonyl-CoA + Phosphate  (cytosol)
   Genes: (WP_046243260.1 and WP_046245270.1) or (WP_046242313.1 and WP_046242681.1 and WP_046242682.1 and WP_046244621.1)

37. Malonyl-CoA-ACP transacylase, EC 2.3.1.86
   Acyl carrier protein + Malonyl-CoA <-> CoA + Malonyl-[acyl-carrier protein]  (cytosol)
   Genes: WP_046247298.1 or (WP_019948606.1 and WP_046247298.1)

38. Beta-ketoacyl-ACP synthase, EC 2.3.1.86
   Acetyl-ACP + H+ + Malonyl-[acyl-carrier protein] -> Acyl carrier protein + Acetoacetyl-ACP + CO2  (cytosol)
   Genes: WP_046242679.1 or WP_046244004.1 or WP_046245792.1

39. Acetyl-CoA ACP transacylase, EC 2.3.1.86
   Acyl carrier protein + Acetyl-CoA <-> Acetyl-ACP + CoA  (cytosol)
   Genes: WP_046242412.1 or WP_046242679.1 or WP_046244004.1 or WP_046245792.1 or (WP_019948606.1 and WP_046242412.1) or (WP_019948606.1 and WP_046244004.1)

40. Beta-ketoacyl-ACP synthase (2), EC 2.3.1.180
   Acetyl-CoA + H+ + Malonyl-[acyl-carrier protein] -> Acetoacetyl-ACP + CO2 + CoA  (cytosol)
   Genes: WP_046242412.1 or WP_046242679.1 or WP_046244004.1 or WP_046245792.1

41. 3-hydroxy-myristoyl-ACP synthesis
   Dodecanoyl-ACP (n-C12:0ACP) + 2 H+ + Malonyl-[acyl-carrier protein] + NADPH -> (R)-3-Hydroxytetradecanoyl-[acyl-carrier protein] + Acyl carrier protein + CO2 + NADP+  (cytosol)
   Genes: WP_046242899.1 and WP_046245792.1

42. Malonyl-ACP decarboxylase, EC 4.1.1.87
   H+ + Malonyl-[acyl-carrier protein] -> Acetyl-ACP + CO2  (cytosol)
   Genes: WP_046242679.1 or WP_046244004.1 or WP_046245792.1

43. CDP-Diacylglycerol pyrophostatase (Ecoli)
   H2O + 0.02 CDPdiacylglycerol (E coli) -> CMP + 2 H+ + 0.02 Phosphatidate (E.coli)  (cytosol)

44. CDP-Diacylglycerol synthetase (Ecoli)
   CTP + H+ + 0.02 Phosphatidate (E.coli) <-> Diphosphate + 0.02 CDPdiacylglycerol (E coli)  (cytosol)
   Genes: WP_082115890.1

45. 3-hydroxyacyl-CoA dehydrogenase (3-oxododecanoyl-CoA), EC 1.1.1.35
   3-Oxododecanoyl-CoA + H+ + NADH <-> (S)-3-Hydroxydodecanoyl-CoA + NAD+  (cytosol)
   Genes: WP_046242415.1 or WP_046244848.1

46. 3-hydroxyacyl-CoA dehydrogenase (3-oxododecanoyl-CoA), EC 1.1.1.35
   (S)-3-Hydroxydodecanoyl-CoA + NAD+ -> 3-Oxododecanoyl-CoA + H+ + NADH  (cytosol)
   Genes: WP_082115843.1

47. 3-hydroxyacyl-CoA dehydrogenase (3-oxotetradecanoyl-CoA), EC 1.1.1.35
   3-Oxotetradecanoyl-CoA + H+ + NADH <-> (S)-3-Hydroxytetradecanoyl-CoA + NAD+  (cytosol)
   Genes: WP_046242415.1 or WP_046244848.1

48. 3-hydroxyacyl-CoA dehydrogenase (3-oxotetradecanoyl-CoA), EC 1.1.1.35
   (S)-3-Hydroxytetradecanoyl-CoA + NAD+ -> 3-Oxotetradecanoyl-CoA + H+ + NADH  (cytosol)
   Genes: WP_082115843.1

49. 3-hydroxyacyl-CoA dehydrogenase (3-oxooctadecanoyl-CoA), peroxisomal, EC 1.1.1.35
   3-Oxooctadecanoyl-CoA + H+ + NADH <-> (S)-3-Hydroxyoctadecanoyl-CoA + NAD+  (cytosol)
   Genes: WP_046242415.1

50. 3-hydroxyacyl-CoA dehydrogenase (3-oxooctadecanoyl-CoA), EC 1.1.1.35
   (S)-3-Hydroxyoctadecanoyl-CoA + NAD+ -> 3-Oxooctadecanoyl-CoA + H+ + NADH  (cytosol)
   Genes: WP_082115843.1

Genes: WP_046242758.1, WP_046245972.1, WP_046244847.1, WP_046243260.1, WP_046245270.1, WP_046242313.1, WP_046242681.1, WP_046242682.1, WP_046244621.1, WP_046244369.1, WP_046242412.1, WP_046242679.1, WP_046244004.1, WP_046245792.1, WP_019948606.1, WP_046244826.1, WP_046244827.1, WP_046245956.1, WP_082115843.1, WP_082116020.1, WP_082115890.1, WP_046242720.1, WP_046242415.1, WP_046244848.1, WP_046242899.1, WP_046247298.1

Subsystem: Membrane Lipid Metabolism